Riboflavin biosynthesis in Paenalkalicoccus suaedae

Class: Cofactor biosynthesis. Proteins placed by automatic annotation (unreviewed entries).

Sub-pathway: 2-hydroxy-3-oxobutyl phosphate from D-ribulose 5-phosphate
Step 1 of 1: 3,4-dihydroxy-2-butanone-4-phosphate synthase (EC 4.1.99.12); GTP cyclohydrolase II (EC 3.5.4.25). Genes: ribBA (FLK61_30430, A0A859FK97)
  D-ribulose 5-phosphate = (2S)-2-hydroxy-3-oxobutyl phosphate + formate + H(+) [RHEA:18457]
  GTP + 4 H2O = 2,5-diamino-6-hydroxy-4-(5-phosphoribosylamino)-pyrimidine + formate + 2 phosphate + 3 H(+) [RHEA:23704]

Sub-pathway: 5-amino-6-(D-ribitylamino)uracil from GTP
Step 2 of 4: diaminohydroxyphosphoribosylaminopyrimidine deaminase (EC 3.5.4.26); 5-amino-6-(5-phosphoribosylamino)uracil reductase (EC 1.1.1.193). Genes: ribD (FLK61_30420, A0A859FK89)
  2,5-diamino-6-hydroxy-4-(5-phosphoribosylamino)-pyrimidine + H2O + H(+) = 5-amino-6-(5-phospho-D-ribosylamino)uracil + NH4(+) [RHEA:21868]
  5-amino-6-(5-phospho-D-ribitylamino)uracil + NADP(+) = 5-amino-6-(5-phospho-D-ribosylamino)uracil + NADPH + H(+) [RHEA:17845]

Sub-pathway: riboflavin from 2-hydroxy-3-oxobutyl phosphate and 5-amino-6-(D-ribitylamino)uracil
Step 1 of 2: 6,7-dimethyl-8-ribityllumazine synthase (EC 2.5.1.78). Genes: ribH (FLK61_30435, A0A859FFM5)
  (2S)-2-hydroxy-3-oxobutyl phosphate + 5-amino-6-(D-ribitylamino)uracil = 6,7-dimethyl-8-(1-D-ribityl)lumazine + phosphate + 2 H2O + H(+) [RHEA:26152]
